Organism: Streptococcus thermophilus CBC-S77
Source: Streptococcus_thermophilus_CBC_S77_PGDB PathoLogic 1.0 (computationally predicted pathway/genome database)

Steps:
1. 3-dehydroquinate => H2O + 3-dehydroshikimate (EC 4.2.1.10)
   enzyme: 3-dehydroquinate dehydratase, encoded by aroD (NDNNOAAD_01413)
2. H+ + 3-dehydroshikimate + NADPH => shikimate + NADP+ (EC 1.1.1.25)
   enzyme: Shikimate dehydrogenase (NADP(+)), encoded by aroE (NDNNOAAD_01412)
3. shikimate + ATP => H+ + shikimate 3-phosphate + ADP (EC 2.7.1.71)
   enzyme: Shikimate kinase, encoded by aroK (NDNNOAAD_01405)
4. shikimate 3-phosphate + phosphoenolpyruvate => 5-enolpyruvoyl-shikimate 3-phosphate + phosphate (EC 2.5.1.19)
   enzyme: 3-phosphoshikimate 1-carboxyvinyltransferase, encoded by aroA (NDNNOAAD_01406)
5. 5-enolpyruvoyl-shikimate 3-phosphate => phosphate + chorismate (EC 4.2.3.5)
   enzyme: Chorismate synthase, encoded by aroC (NDNNOAAD_01410)

Genes (5): aroD, aroE, aroK, aroA, aroC

Pathway name: chorismate biosynthesis from 3-dehydroquinate

Identifier: PWY-6163
Pathway class: Chorismate Biosynthesis
Part of: chorismate biosynthesis I
Linked pathways: 3-dehydroquinate -> 3-dehydroquinate biosynthesis I
Evidence: computational
